Organism: Eucalyptus grandis
Source: MapMan bin assignment (PLAZA 5.0)

Protein factor (1):
- LOC104454157 (protein RDM16)

Protein factor (1):
- LOC104444579 (U4/U6 small nuclear ribonucleoprotein PRP4-like protein)

Protein factor (1):
LOC104414231

Protein factor (4):
LOC104421194 LOC104426086 LOC104436675 LOC104438520

MapMan bin: RNA processing > pre-mRNA splicing > U2-type-intron-specific major spliceosome > U4/U6 small nuclear ribonucleoprotein particle (snRNP)
Identifier: 16.2.1.3
Parent bin: RNA processing > pre-mRNA splicing > U2-type-intron-specific major spliceosome
Child terms with annotated genes: RNA processing > pre-mRNA splicing > U2-type-intron-specific major spliceosome > U4/U6 small nuclear ribonucleoprotein particle (snRNP) > protein factor (PRPF3) (1); RNA processing > pre-mRNA splicing > U2-type-intron-specific major spliceosome > U4/U6 small nuclear ribonucleoprotein particle (snRNP) > protein factor (PRPF4) (1); RNA processing > pre-mRNA splicing > U2-type-intron-specific major spliceosome > U4/U6 small nuclear ribonucleoprotein particle (snRNP) > protein factor (PRPF31) (1); RNA processing > pre-mRNA splicing > U2-type-intron-specific major spliceosome > U4/U6 small nuclear ribonucleoprotein particle (snRNP) > protein factor (NHP2L1/SNU13) (4)
